GlycosylTransferase family GT42
===============================

CAZy family.
Activities in Family: CMP-Neu5Ac: α-N-acetylgalactoside α-2,6-sialyltransferase (EC 2.4.3.3); CMP-Neu5Ac: β-galactoside α-2,3-sialyltransferase (EC 2.4.3.4); CMP-Neu5Ac: N-acetyllactoside α-2,3-sialyltransferase (EC 2.4.3.6); CMP-Neu5Ac : α-N-acetylneuraminate α-2,8-sialyltransferase (EC 2.4.3.8);
Mechanism: Inverting
Note: These enzymes use CMP-beta-N-acetylneuraminate as the sugar donor

Characterized enzymes:
α-2,3-sialyltransferase (Cst-II), EC 2.4.3.4 - Campylobacter jejuni ATCC 43432; GenBank AAG43979.1; UniProt Q9F0M9
α-2,3/α-2,8-sialyltransferase II (CstII;Cst), EC 2.4.3.4, 2.4.3.8 - Campylobacter jejuni ATCC 43446; GenBank AAF34137.1; UniProt Q9L9Q5
α-2,3-sialyltransferase (Cst-II), EC 2.4.3.4 - Campylobacter jejuni ATCC 43456; GenBank AAL05990.1; UniProt Q93D05
α-2,3/8-sialyltransferase (Cst-II), EC 2.4.3.4, 2.4.3.8 - Campylobacter jejuni ATCC 700297; GenBank AAL36462.1; UniProt Q9LAK3
α-2,3-/2,8-sialyltransferase (Cst-II), EC 2.4.3.4, 2.4.3.8 - Campylobacter jejuni CF 93-6; GenBank AAV52039.1; UniProt Q9LAK3
α-2,3/α-2,8-sialyltransferase II (CstII;Cst), EC 2.4.3.4, 2.4.3.8 - Campylobacter jejuni GB11; GenBank AAR82875.1; UniProt Q9L9Q5
α-2,3-sialyltransferase (Cst-II), EC 2.4.3.4 - Campylobacter jejuni MF8; GenBank AAZ80462.1; UniProt Q93D05
α-2,3-sialyltransferase (Cst-I), EC 2.4.3.4 - Campylobacter jejuni OH4384; GenBank AAF13495.1; UniProt Q9RGF1; PDB 2P2V, 2P56
bifunctional CMP-Neu5Ac: α-2,3/-2,8-sialyltransferase (CstII;Cst-II), EC 2.4.3.4, 2.4.3.8 - Campylobacter jejuni OH4384; GenBank AAF31771.1; UniProt Q9LAK3; PDB 1RO7, 1RO8, 2DRJ, 2WQQ, 2X61, 2X62, 2X63
multi-functionnal CMP-Neu5Ac : α-N-acetylneuraminate α-2,8-sialyltransferase and CMP-Neu5Ac: β-galactoside α-2,3-sialyltransferase (CJJ81176_1157), EC 2.4.3.4, 2.4.3.8 - Campylobacter jejuni subsp. jejuni 81-176; GenBank EAQ72171.1; UniProt A0A0H3P9T9, A1W0C6, Q9L9Q5
lipopolysaccharide α-2,3-/α-2,8-sialyltransferase (Lic3B), EC 2.4.3.4, 2.4.3.8 - Haemophilus influenzae; GenBank ABD97878.1; UniProt Q1W2L3
CMP-Neu5Ac: [LPS] α-2,3-sialyltransferase (Hac_1267; CsT), EC 2.4.3.6 - Helicobacter acinonychis str. Sheeba; GenBank CAK00017.1; UniProt Q17WF9
CMP-Neu5Ac: [LPS] α-2,6-sialyltransferase (Hac_1268; CsT), EC 2.4.3.3 - Helicobacter acinonychis str. Sheeba; GenBank CAK00018.1; UniProt Q17WF8
mono-functional α-2,3-sialyltransferase (Hbs2;Hβ-ST2), EC 2.4.3.4 - Helicobacter bizzozeronii type strain: CCUG 35545; GenBank CCF72466.1; UniProt H2B3K3
CMP-Neu5Ac: [galactosyl oligosaccharides / glycolipid] α-2,3-sialyltransferase 3 (PmST3; PM1174) (monofunctional), EC 2.4.3.4 - Pasteurella multocida subsp. multocida str. Pm70; GenBank AAK03258.1; UniProt Q9CLP3; PDB 9C08
α-2,3-sialyltransferase (Cst-III), EC 2.4.99.- - Campylobacter jejuni ATCC 43429; GenBank AAK73183.1; UniProt Q7BP25
α-2,3-sialyltransferase (Cst-III), EC 2.4.99.- - Campylobacter jejuni ATCC 43430; GenBank AAK85419.1; UniProt Q7BP25
α-2,3-/α-2,8-sialyltransferase (CstII), EC 2.4.99.- - Campylobacter jejuni ATCC 43460; GenBank AAK96001.1; UniProt Q938X6
α-2,3-sialyltransferase cstIII, EC 2.4.99.- - Campylobacter jejuni MSC57360; GenBank AAG29922.1; UniProt Q7BP25
α-2,3/α-2,8-sialyltransferase II (CstII;Cst), EC 2.4.99.-, 2.4.99.8 - Campylobacter jejuni subsp. jejuni 81-176; GenBank AAL09368.1; UniProt A1W0C6
α-2,3-sialyltransferase (CstIII;Cj1140), EC 2.4.99.- - Campylobacter jejuni subsp. jejuni NCTC 11168; GenBank CAB73395.1